# NPFF
Organism: Gallus gallus

Receptors in cell-cell communication lists:
- MAS1: listed by ConnectomeDB2025; inferred from the human pair; PMID 25068582
- NPFFR1: listed by ConnectomeDB2025; inferred from the human pair; PMID 11024015, 11481330, 12242085, 17011599
- NPFFR2: listed by ConnectomeDB2025; inferred from the human pair; PMID 10851242, 11024015, 11481330, 12609745